chlorogenic acid biosynthesis I

Organism: Sorghum bicolor
Source: SorghumBicolorCyc table of 20230103 (computationally predicted pathway/genome database)

Reactions in order:
1. L-quinate + (E)-4-coumaroyl-CoA => trans-5-O-(4-coumaroyl)-D-quinate + coenzyme A (EC 2.3.1.133; RXN-2601)
   enzyme: hydroxycinnamoyl-CoA quinate hydroxycinnamoyltransferase, encoded by Sobic.007G142200
2. shikimate + (E)-4-coumaroyl-CoA => 4-coumaroylshikimate + coenzyme A (EC 2.3.1.133; 2.3.1.133-RXN)
   enzyme: shikimate O-hydroxycinnamoyltransferase, encoded by Sobic.010G034800, Sobic.010G066700, Sobic.010G066601, Sobic.003G069200, Sobic.003G068900, Sobic.003G068300, Sobic.003G068800, Sobic.003G068950, Sobic.003G068600, Sobic.003G069000, Sobic.003G082800, Sobic.K000400, Sobic.004G212300, Sobic.004G297800, Sobic.004G328700, Sobic.007G165800, Sobic.006G136900, Sobic.006G136800, Sobic.002G175600, Sobic.002G205100, Sobic.002G205300
3. 4-coumaroylshikimate + NADPH + dioxygen + H+ => 5-O-caffeoylshikimate + NADP+ + H2O (EC 1.14.13.36; RXN-2581)
   enzyme: p-coumaroyl ester 3'-hydroxylase, encoded by Sobic.003G327800, Sobic.009G181800, Sobic.K028200
4. 5-O-caffeoylshikimate + coenzyme A => (E)-caffeoyl-CoA + shikimate (EC 2.3.1; RXN-2621)
   enzyme: caffeoyl-CoA:shikimate O-(hydroxycinnamoyl)transferase, encoded by Sobic.010G001400, Sobic.010G001300, Sobic.003G360000, Sobic.009G157100, Sobic.007G012700, Sobic.001G251300
5. H+ + trans-5-O-(4-coumaroyl)-D-quinate + dioxygen + NADPH => chlorogenate + H2O + NADP+ (EC 1.14.13.36; 1.14.13.36-RXN)
   enzyme: trans-5-O-(4-coumaroyl)-D-quinate,NADPH:oxygen oxidoreductase (3-hydroxylating), encoded by Sobic.003G327800, Sobic.009G181800, Sobic.K028200
   follows step 1
6. chlorogenate + coenzyme A <=> (E)-caffeoyl-CoA + L-quinate (EC 2.3.1; RXN-2622)
   no enzyme is linked to this step in the database
7. S-adenosyl-L-methionine + (E)-caffeoyl-CoA => H+ + feruloyl-CoA + S-adenosyl-L-homocysteine (EC 2.1.1.104; CAFFEOYL-COA-O-METHYLTRANSFERASE-RXN)
   enzyme: caffeoyl-CoA O-methyltransferase, encoded by Sobic.010G052200, Sobic.007G218800, Sobic.007G043200, Sobic.007G218700, Sobic.007G217200, Sobic.002G242300
   follows step 4

Genes (37): Sobic.007G142200, Sobic.010G034800, Sobic.010G066700, Sobic.010G066601, Sobic.003G069200, Sobic.003G068900, Sobic.003G068300, Sobic.003G068800, Sobic.003G068950, Sobic.003G068600, Sobic.003G069000, Sobic.003G082800, Sobic.K000400, Sobic.004G212300, Sobic.004G297800, Sobic.004G328700, Sobic.007G165800, Sobic.006G136900, Sobic.006G136800, Sobic.002G175600, Sobic.002G205100, Sobic.002G205300, Sobic.003G327800, Sobic.009G181800, Sobic.K028200, Sobic.010G001400, Sobic.010G001300, Sobic.003G360000, Sobic.009G157100, Sobic.007G012700, Sobic.001G251300, Sobic.010G052200, Sobic.007G218800, Sobic.007G043200, Sobic.007G218700, Sobic.007G217200, Sobic.002G242300

Identifier: PWY-6039
Pathway class: Cinnamate Biosynthesis
Linked pathways: (E)-4-coumaroyl-CoA -> phenylpropanoid biosynthesis, initial reactions
Evidence in the reference record: computational

Summary (from the reference record of this pathway):
Chlorogenic acids (CGAs) are a group of soluble phenolic compounds that are produced by a variety of plants, including Coffea canephora (robusta coffee). CGAs include esters formed between certain hydroxycinnamic acids and quinate or its derivative shikimate. The most common CGA compound is 5-caffeoylquinate (5-CQA) [PMID 17333503]. Other main groups of CGAs identified in green coffee beans include other CQA isomers, as well as dicaffeoylquinic and feruloylquinic acid isomers [PMID 12861362]. CGAs fulfil various physiological roles in plants. For example, they are known to be involved in the protection of plants from abiotic stresses such as UV damage and in increased resistance to bacterial infections [PMID 15107863]. Biosynthesis of 5-CQA can be catalyzed by the cytochrome P450 enzyme, CYP98A36. However, that enzyme can only hydroxylate the chlorogenic acid precursor 4-coumaroyl quinate. Another enzyme, CYP98A35, is able to metabolize both 4-coumaroyl quinate and 4-coumaroylshikimate with the same efficiency. CGA biosynthesis and accumulation occurred mainly in the shoot tip and in the phloem of the vascular bundles. The biosynthetic activity of chlorogenic acids was clearly reduced in ripening and ripe seeds, especially in Coffea canephora [PMID 18069248]. An alternate pathway for CGA biosynthesis is described in chlorogenic acid biosynthesis II.
